A KEGG organism pathway
Organism: Encephalitozoon cuniculi (Eukaryotes > Fungi > Fungi incertae sedis > Microsporidia)
Genes are placed on KEGG's reference pathway by orthology. The organism may not use every step.

## Reactions
- 3-Cyano-L-alanine => gamma-Glutamyl-beta-cyanoalanine. 3-Cyano-L-alanine + L-Glutamate <=> gamma-Glutamyl-beta-cyanoalanine + H2O (R03970, EC 2.3.2.2). Catalysed by gamma-glutamyltranspeptidase / glutathione hydrolase / leukotriene-C4 hydrolase: ECU05_1240.
- 3-Aminopropiononitrile => gamma-Glutamyl-beta-aminopropiononitrile. 3-Aminopropiononitrile + L-Glutamate <=> gamma-Glutamyl-beta-aminopropiononitrile + H2O (R03971, EC 2.3.2.2). Catalysed by gamma-glutamyltranspeptidase / glutathione hydrolase / leukotriene-C4 hydrolase: ECU05_1240.
- Glycine <=> L-Serine. 5,10-Methylenetetrahydrofolate + Glycine + H2O <=> Tetrahydrofolate + L-Serine (R00945, EC 2.1.2.1). Catalysed by glycine hydroxymethyltransferase: ECU01_0190, ECU01_1420.

Name of this pathway: Cyanoamino acid metabolism - Encephalitozoon cuniculi
KEGG pathway ecu00460
Class: Metabolism > Metabolism of other amino acids
